# Enzyme classification > EC_6 ligases > EC_6.1 ligase forming carbon-oxygen bond

Organism: Acer truncatum
Source: MapMan bin assignment (PLAZA 5.0)

Genes assigned to this bin (4):
- Atru.chr11.140
- Atru.chr12.1717
- Atru.chr6.460
- Atru.chr7.1478

Identifier: 50.6.1
Parent bin: Enzyme classification > EC_6 ligases
